Organism: Ruegeria marina. Proteins placed by automatic annotation (unreviewed entries).

Sub-pathway: D-ribose 5-phosphate from beta-D-ribopyranose
Step 2 of 2: ribokinase (EC 2.7.1.15). Genes: rbsK (SAMN04488239_10974, A0A1G6WGF7)
  D-ribose + ATP = D-ribose 5-phosphate + ADP + H(+) [RHEA:13697]

Pathway: D-ribose degradation (carbohydrate metabolism) in Ruegeria marina.
